A KEGG organism pathway
Organism: Burkholderia ubonensis (Prokaryotes > Bacteria > Betaproteobacteria > Burkholderia)
Projected from a reference pathway through KEGG orthologs, so not all of it need apply to this organism.

[Interactions and regulation (reference wiring, genes placed by orthology)]
- Orthophosphate is linked to phoR (relation type not given).
- phoR activates phoB/BW23_3552 [phoB] by phosphorylation.
- Potassium cation is linked to BW23_2482 [envZ]/BW23_3046 [envZ] (relation type not given).
- BW23_2482 [envZ]/BW23_3046 [envZ] activates BW23_2481 [ompR]/BW23_3047 [ompR] by phosphorylation.
- BW23_5576 [creC] activates BW23_5577 [creB] by phosphorylation.
- Copper is linked to BW23_4213 [cusS]/BW23_5099 [cusS] (relation type not given).
- BW23_4213 [cusS]/BW23_5099 [cusS] activates BW23_4214 [cusR]/BW23_5100 [cusR] by phosphorylation.
- Potassium cation activates BW23_2577 [kdpD]/BW23_4442 [kdpD].
- BW23_2577 [kdpD]/BW23_4442 [kdpD] activates BW23_2578 [kdpE]/BW23_4443 [kdpE] by phosphorylation.
- BW23_2578 [kdpE]/BW23_4443 [kdpE] induces expression of kdpA, kdpB and kdpC.

[Genes]
- phoR (BW23_434): phosphate regulon sensor kinase PhoR [K07636; EC 2.7.13.3]
- BW23_3552: hypothetical protein [K07657]
- phoB (BW23_435): phosphate regulon transcriptional regulatory protein PhoB [K07657]
- BW23_4408: phoD-like phosphatase family protein [K01113; EC 3.1.3.1]
- [EC:3.1.3.1]
- pstS (BW23_440): phosphate ABC transporter, phosphate-binding protein PstS [K02040]
- BW23_2482: HAMP domain protein [K07638; EC 2.7.13.3]
- BW23_3046: HAMP domain protein [K07638; EC 2.7.13.3]
- BW23_2481: hypothetical protein [K07659]
- BW23_3047: hypothetical protein [K07659]
- BW23_2278: peptidase Do family protein [K04771; EC 3.4.21.107]
- BW23_5353: PDZ domain protein [K04771; EC 3.4.21.107]
- BW23_601: peptidase Do family protein [K04771; EC 3.4.21.107]
- BW23_5576: HAMP domain protein [K07641; EC 2.7.13.3]
- BW23_5577: hypothetical protein [K07663]
- BW23_536: efflux transporter, RND family, MFP subunit [K07799]
- BW23_537: MMPL family protein [K07788]
- BW23_538: acrB/AcrD/AcrF family protein [K07789]
- BW23_4213: heavy metal sensor kinase family protein [K07644; EC 2.7.13.3]
- BW23_5099: heavy metal sensor kinase family protein [K07644; EC 2.7.13.3]
- BW23_4214: response regulator [K07665]
- BW23_5100: response regulator [K07665]
- BW23_1506: flagellar transcriptional activator family protein [K02403]
- BW23_882: flagellar transcriptional activator family protein [K02403]
- BW23_1505: flagellar transcriptional activator family protein [K02402]
- BW23_1514: hypothetical protein [K02406]
- BW23_1487: RNA polymerase sigma factor, FliA/WhiG family protein [K02405]
- BW23_6126: RNA polymerase sigma factor, sigma-70 family protein [K02405]
- motA (BW23_1504): flagellar motor stator protein MotA [K02556]
- BW23_4456: motA/TolQ/ExbB proton channel family protein [K02556]
- BW23_2577: universal stress family protein [K07646; EC 2.7.13.3]
- BW23_4442: GAF domain protein [K07646; EC 2.7.13.3]
- BW23_2578: response regulator [K07667]
- BW23_4443: hypothetical protein [K07667]
- kdpA (BW23_2574): K+-transporting ATPase, [K01546]
- kdpA (BW23_4024): K+-transporting ATPase, [K01546]
- kdpA (BW23_4439): K+-transporting ATPase, [K01546]
- kdpB (BW23_2575): K+-transporting ATPase, [K01547; EC 7.2.2.6]
- kdpB (BW23_4441): K+-transporting ATPase, [K01547; EC 7.2.2.6]
- kdpC (BW23_2576): K+-transporting ATPase, [K01548]

Name of this pathway: Two-component system - Burkholderia ubonensis
KEGG pathway bub02020
Class: Environmental Information Processing > Signal transduction
